Organism: Flavobacterium araucananum. Proteins placed by automatic annotation (unreviewed entries).

Sub-pathway: L-histidine from 5-phospho-alpha-D-ribose 1-diphosphate
Step 1 of 9: ATP phosphoribosyltransferase (EC 2.4.2.17). Genes: hisG (B0A64_08690, A0A227PBL9)
  1-(5-phospho-beta-D-ribosyl)-ATP + diphosphate = 5-phospho-alpha-D-ribose 1-diphosphate + ATP [RHEA:18473]
Step 3 of 9: phosphoribosyl-AMP cyclohydrolase (EC 3.5.4.19); phosphoribosyl-ATP diphosphatase (EC 3.6.1.31). Genes: hisI (B0A64_08655, A0A227PAF2)
  1-(5-phospho-beta-D-ribosyl)-5'-AMP + H2O = 1-(5-phospho-beta-D-ribosyl)-5-[(5-phospho-beta-D-ribosylamino)methylideneamino]imidazole-4-carboxamide [RHEA:20049]
  1-(5-phospho-beta-D-ribosyl)-ATP + H2O = 1-(5-phospho-beta-D-ribosyl)-5'-AMP + diphosphate + H(+) [RHEA:22828]
Step 4 of 9: 1-(5-phosphoribosyl)-5-[(5-phosphoribosylamino)methylideneamino]imidazole-4-carboxamide isomerase (EC 5.3.1.16). Genes: hisA (B0A64_08665, A0A227PAE2)
  1-(5-phospho-beta-D-ribosyl)-5-[(5-phospho-beta-D-ribosylamino)methylideneamino]imidazole-4-carboxamide = 5-[(5-phospho-1-deoxy-D-ribulos-1-ylimino)methylamino]-1-(5-phospho-beta-D-ribosyl)imidazole-4-carboxamide [RHEA:15469]
Step 5 of 9: imidazole glycerol-phosphate synthase (EC 4.3.2.10). Genes: hisF (B0A64_08660, A0A227PC87)
  5-[(5-phospho-1-deoxy-D-ribulos-1-ylimino)methylamino]-1-(5-phospho-beta-D-ribosyl)imidazole-4-carboxamide + L-glutamine = D-erythro-1-(imidazol-4-yl)glycerol 3-phosphate + 5-amino-1-(5-phospho-beta-D-ribosyl)imidazole-4-carboxamide + L-glutamate + H(+) [RHEA:24793]
Step 5 of 9: imidazole glycerol-phosphate synthase (EC 4.3.2.10); glutaminase (EC 3.5.1.2). Genes: hisH (B0A64_08670, A0A227PAF9)
  5-[(5-phospho-1-deoxy-D-ribulos-1-ylimino)methylamino]-1-(5-phospho-beta-D-ribosyl)imidazole-4-carboxamide + L-glutamine = D-erythro-1-(imidazol-4-yl)glycerol 3-phosphate + 5-amino-1-(5-phospho-beta-D-ribosyl)imidazole-4-carboxamide + L-glutamate + H(+) [RHEA:24793]
  L-glutamine + H2O = L-glutamate + NH4(+) [RHEA:15889]
Step 6 of 9: imidazoleglycerol-phosphate dehydratase (EC 4.2.1.19); histidinol-phosphatase (EC 3.1.3.15). Genes: hisB (B0A64_08675, A0A227PCD4)
  D-erythro-1-(imidazol-4-yl)glycerol 3-phosphate = 3-(imidazol-4-yl)-2-oxopropyl phosphate + H2O [RHEA:11040]
  L-histidinol phosphate + H2O = L-histidinol + phosphate [RHEA:14465]
Step 7 of 9: histidinol-phosphate transaminase (EC 2.6.1.9). Genes: hisC (B0A64_08680, A0A227PAE8)
  L-histidinol phosphate + 2-oxoglutarate = 3-(imidazol-4-yl)-2-oxopropyl phosphate + L-glutamate [RHEA:23744]
Step 9 of 9: histidinol dehydrogenase (EC 1.1.1.23). Genes: hisD (B0A64_08685, A0A227PAT3)
  L-histidinol + 2 NAD(+) + H2O = L-histidine + 2 NADH + 3 H(+) [RHEA:20641]

Pathway: L-histidine biosynthesis (amino-acid biosynthesis) in Flavobacterium araucananum.
